A KEGG organism pathway
Organism: Nanorana parkeri (Xizang Plateau frog) (Eukaryotes > Animals > Amphibians > Anura)
Derived from the reference map by orthology, which does not show that the pathway is active here.

Reactions:
- 1D-myo-Inositol 3-phosphate => myo-Inositol. 1D-myo-Inositol 3-phosphate + H2O <=> myo-Inositol + Orthophosphate (R01187, EC 3.1.3.25). Catalysed by myo-inositol-1(or 4)-monophosphatase: IMPA2 (108787320), IMPA1 (108796501).
- myo-Inositol + CDP-diacylglycerol => 1-Phosphatidyl-D-myo-inositol. CDP-diacylglycerol + myo-Inositol <=> CMP + 1-Phosphatidyl-D-myo-inositol (R01802, EC 2.7.8.11). Catalysed by CDP-diacylglycerol--inositol 3-phosphatidyltransferase: CDIPT (108789162).
- 1-Phosphatidyl-D-myo-inositol => 1,2-Diacyl-sn-glycerol + Inositol 1-phosphate. 1-Phosphatidyl-D-myo-inositol + H2O <=> Inositol 1-phosphate + 1,2-Diacyl-sn-glycerol (R03332, EC 3.1.4.11). Catalysed by phosphatidylinositol phospholipase C, gamma-1: PLCG1 (108786812), 108789042; phosphatidylinositol phospholipase C, delta: PLCD1 (108784616), PLCD3 (108785980); phosphatidylinositol phospholipase C, beta: PLCB2 (108789286), PLCB3 (108793965), PLCB4 (108795338), PLCB1 (108795563); phosphatidylinositol phospholipase C, gamma-2: PLCG2 (108786572); phosphatidylinositol phospholipase C, epsilon: PLCE1 (108792005); phosphatidylinositol phospholipase C, zeta: PLCZ1 (108791809).
- Inositol 1-phosphate => myo-Inositol. Inositol 1-phosphate + H2O <=> myo-Inositol + Orthophosphate (R01185, EC 3.1.3.25). Catalysed by myo-inositol-1(or 4)-monophosphatase: IMPA2, IMPA1.
- 1,2-Diacyl-sn-glycerol => Phosphatidate. ATP + 1,2-Diacyl-sn-glycerol <=> ADP + Phosphatidate (R02240, EC 2.7.1.107). Catalysed by diacylglycerol kinase (ATP): DGKE (108785070), DGKB (108788015), DGKI (108788726), DGKH (108790251), DGKA (108790519), DGKD (108793043), DGKQ (108796650), DGKZ (108797321).
- Phosphatidate => CDP-diacylglycerol. CTP + Phosphatidate <=> Diphosphate + CDP-diacylglycerol (R01799, EC 2.7.7.41). Catalysed by phosphatidate cytidylyltransferase: 108796139, CDS2 (108800173), 108804443.
- 1-Phosphatidyl-D-myo-inositol => 1-Phosphatidyl-1D-myo-inositol 4-phosphate. ATP + 1-Phosphatidyl-D-myo-inositol <=> ADP + 1-Phosphatidyl-1D-myo-inositol 4-phosphate (R03361, EC 2.7.1.67). Catalysed by phosphatidylinositol 4-kinase A: PI4KA (108794890); phosphatidylinositol 4-kinase type 2: PI4K2A (108787249), PI4K2B (108794990); phosphatidylinositol 4-kinase B: PI4KB (108795210).
- 1-Phosphatidyl-1D-myo-inositol 4-phosphate => 1-Phosphatidyl-D-myo-inositol 4,5-bisphosphate. ATP + 1-Phosphatidyl-1D-myo-inositol 4-phosphate <=> ADP + 1-Phosphatidyl-D-myo-inositol 4,5-bisphosphate (R03469, EC 2.7.1.68). Catalysed by 1-phosphatidylinositol-4-phosphate 5-kinase: PIP5K1B (108786375), PIP5K1C (108794327), PIP5K1A (108795209).
- 1-Phosphatidyl-D-myo-inositol 4,5-bisphosphate => D-myo-Inositol 1,4,5-trisphosphate + 1,2-Diacyl-sn-glycerol. 1-Phosphatidyl-D-myo-inositol 4,5-bisphosphate + H2O <=> D-myo-Inositol 1,4,5-trisphosphate + 1,2-Diacyl-sn-glycerol (R03435, EC 3.1.4.11). Catalysed by phosphatidylinositol phospholipase C, gamma-1: PLCG1, 108789042; phosphatidylinositol phospholipase C, delta: PLCD1, PLCD3; phosphatidylinositol phospholipase C, beta: PLCB2, PLCB3, PLCB4, PLCB1; phosphatidylinositol phospholipase C, gamma-2: PLCG2; phosphatidylinositol phospholipase C, epsilon: PLCE1; phosphatidylinositol phospholipase C, zeta: PLCZ1.
- D-myo-Inositol 1,4,5-trisphosphate => 1D-myo-Inositol 1,4-bisphosphate. D-myo-Inositol 1,4,5-trisphosphate + H2O <=> 1D-myo-Inositol 1,4-bisphosphate + Orthophosphate (R03394, EC 3.1.3.56). Catalysed by inositol polyphosphate 5-phosphatase INPP5A: INPP5A (108784796).
- 1D-myo-Inositol 1,4-bisphosphate => myo-Inositol 4-phosphate. 1D-myo-Inositol 1,3,4-trisphosphate + H2O <=> D-myo-Inositol 3,4-bisphosphate + Orthophosphate (R03427, EC 3.1.3.57). Catalysed by inositol polyphosphate 1-phosphatase: 108786717, INPP1 (108786723).
- myo-Inositol 4-phosphate => myo-Inositol. myo-Inositol 4-phosphate + H2O <=> myo-Inositol + Orthophosphate (R01186, EC 3.1.3.25). Catalysed by myo-inositol-1(or 4)-monophosphatase: IMPA2, IMPA1.
- D-myo-Inositol 1,4,5-trisphosphate => 1D-myo-Inositol 1,3,4,5-tetrakisphosphate. ATP + D-myo-Inositol 1,4,5-trisphosphate <=> ADP + 1D-myo-Inositol 1,3,4,5-tetrakisphosphate (R03433, EC 2.7.1.127). Catalysed by 1D-myo-inositol-triphosphate 3-kinase: ITPKC (108791942), ITPKB (108796873), 108799223.
- 1D-myo-Inositol 1,3,4,5-tetrakisphosphate => 1D-myo-Inositol 1,3,4-trisphosphate. 1D-myo-Inositol 1,3,4,5-tetrakisphosphate + H2O <=> 1D-myo-Inositol 1,3,4-trisphosphate + Orthophosphate (R03430, EC 3.1.3.56). Catalysed by inositol polyphosphate 5-phosphatase INPP5A: INPP5A.
- 1D-myo-Inositol 1,3,4-trisphosphate => D-myo-Inositol 3,4-bisphosphate. 1D-myo-Inositol 1,4-bisphosphate + H2O <=> myo-Inositol 4-phosphate + Orthophosphate (R03393, EC 3.1.3.57). Catalysed by inositol polyphosphate 1-phosphatase: 108786717, INPP1.
- 1D-myo-Inositol 1,3,4-trisphosphate => 1D-myo-Inositol 1,3,4,6-tetrakisphosphate. ATP + 1D-myo-Inositol 1,3,4-trisphosphate <=> ADP + 1D-myo-Inositol 1,3,4,6-tetrakisphosphate (R03429, EC 2.7.1.159). Catalysed by inositol-1,3,4-trisphosphate 5/6-kinase / inositol-tetrakisphosphate 1-kinase: ITPK1 (108788675), 108804962.
- 1D-myo-Inositol 1,3,4,6-tetrakisphosphate => 1D-myo-Inositol 1,3,4,5,6-pentakisphosphate. ATP + 1D-myo-Inositol 1,3,4,6-tetrakisphosphate <=> ADP + 1D-myo-Inositol 1,3,4,5,6-pentakisphosphate (R03478, EC 2.7.1.140). Catalysed by inositol-polyphosphate multikinase: IPMK (108788857).
- 1D-myo-Inositol 1,3,4,5,6-pentakisphosphate => Phytic acid. Phytic acid + ADP <=> 1D-myo-Inositol 1,3,4,5,6-pentakisphosphate + ATP (R05202, EC 2.7.1.158). Catalysed by inositol-pentakisphosphate 2-kinase: IPPK (108791091).
- Phytic acid => 1-Diphosinositol pentakisphosphate. ATP + Phytic acid <=> ADP + 1-Diphosinositol pentakisphosphate (R05799, EC 2.7.4.24). Catalysed by inositol-hexakisphosphate/diphosphoinositol-pentakisphosphate 1-kinase: PPIP5K1 (108795628), PPIP5K2 (108797619).
- 1-Diphosinositol pentakisphosphate => 1D-myo-Inositol 1,5-bis(diphosphate) 2,3,4,6-tetrakisphosphate. ATP + 1-Diphosinositol pentakisphosphate <=> ADP + 1D-myo-Inositol 1,5-bis(diphosphate) 2,3,4,6-tetrakisphosphate (R10548, EC 2.7.4.21). Catalysed by inositol-hexakisphosphate 5-kinase: IP6K1 (108800231), IP6K2 (108804401).
- Phytic acid => 5-PP-InsP5. ATP + Phytic acid <=> ADP + 5-PP-InsP5 (R09087, EC 2.7.4.21). Catalysed by inositol-hexakisphosphate 5-kinase: IP6K1, IP6K2.
- 5-PP-InsP5 => 1D-myo-Inositol 1,5-bis(diphosphate) 2,3,4,6-tetrakisphosphate. ATP + 5-PP-InsP5 <=> ADP + 1D-myo-Inositol 1,5-bis(diphosphate) 2,3,4,6-tetrakisphosphate (R08964, EC 2.7.4.24). Catalysed by inositol-hexakisphosphate/diphosphoinositol-pentakisphosphate 1-kinase: PPIP5K1, PPIP5K2.
- 1D-myo-Inositol 1,3,4-trisphosphate => D-myo-Inositol 1,3-bisphosphate. 1D-myo-Inositol 1,3,4-trisphosphate + H2O <=> D-myo-Inositol 1,3-bisphosphate + Orthophosphate (R10950, EC 3.1.3.66). Catalysed by inositol polyphosphate-4-phosphatase: INPP4A (108792572), INPP4B (108792603).
- D-myo-Inositol 1,3-bisphosphate => Inositol 1-phosphate. D-myo-Inositol 1,3-bisphosphate + H2O <=> Inositol 1-phosphate + Orthophosphate (R03330, EC 3.1.3.64). Catalysed by myotubularin: MTM1 (108783896).
- 1D-myo-Inositol 1,3,4,5-tetrakisphosphate => 1D-myo-Inositol 1,3,4,5,6-pentakisphosphate. ATP + 1D-myo-Inositol 1,3,4,5-tetrakisphosphate <=> ADP + 1D-myo-Inositol 1,3,4,5,6-pentakisphosphate (R10953, EC 2.7.1.151). Catalysed by inositol-polyphosphate multikinase: IPMK.
- D-myo-Inositol 1,4,5-trisphosphate => 1D-myo-Inositol 1,4,5,6-tetrakisphosphate. ATP + D-myo-Inositol 1,4,5-trisphosphate <=> ADP + 1D-myo-Inositol 1,4,5,6-tetrakisphosphate (R05800, EC 2.7.1.151). Catalysed by inositol-polyphosphate multikinase: IPMK.
- 1D-myo-Inositol 1,4,5,6-tetrakisphosphate => 1D-myo-Inositol 1,3,4,5,6-pentakisphosphate. ATP + 1D-myo-Inositol 1,4,5,6-tetrakisphosphate <=> ADP + 1D-myo-Inositol 1,3,4,5,6-pentakisphosphate (R05801, EC 2.7.1.151). Catalysed by inositol-polyphosphate multikinase: IPMK.
- 1-Phosphatidyl-D-myo-inositol 4,5-bisphosphate => 1-Phosphatidyl-1D-myo-inositol 4-phosphate. 1-Phosphatidyl-D-myo-inositol 4,5-bisphosphate + H2O <=> 1-Phosphatidyl-1D-myo-inositol 4-phosphate + Orthophosphate (R04404, EC 3.1.3.36). Catalysed by inositol polyphosphate 5-phosphatase INPP5B/F: INPP5B (108789553), OCRL (108793001); inositol polyphosphate 5-phosphatase INPP5E: INPP5E (108800235); synaptojanin: SYNJ1 (108794041), SYNJ2 (108795871).
- 1-Phosphatidyl-1D-myo-inositol 4-phosphate => 1-Phosphatidyl-1D-myo-inositol 3,4-bisphosphate. ATP + 1-Phosphatidyl-1D-myo-inositol 4-phosphate <=> ADP + 1-Phosphatidyl-1D-myo-inositol 3,4-bisphosphate (R05795, EC 2.7.1.154). Catalysed by phosphatidylinositol-4-phosphate 3-kinase: PIK3C2G (108791810), PIK3C2B (108796352), PIK3C2A (108800795); phosphoinositide-3-kinase regulatory subunit alpha/beta/delta: PIK3R2 (108789013), PIK3R1 (108797628), 108802963.
- 1-Phosphatidyl-1D-myo-inositol 3,4-bisphosphate => 1-Phosphatidyl-1D-myo-inositol 3-phosphate. D-myo-Inositol 3,4-bisphosphate + H2O <=> 1D-myo-Inositol 3-phosphate + Orthophosphate (R04372, EC 3.1.3.66). Catalysed by inositol polyphosphate-4-phosphatase: INPP4A, INPP4B.
- 1-Phosphatidyl-1D-myo-inositol 3-phosphate => 1-Phosphatidyl-D-myo-inositol. 1-Phosphatidyl-1D-myo-inositol 3-phosphate + H2O <=> 1-Phosphatidyl-D-myo-inositol + Orthophosphate (R03363, EC 3.1.3.64, 3.1.3.67). Catalysed by myotubularin: MTM1; phosphatidylinositol-3,4,5-trisphosphate 3-phosphatase and dual-specificity protein phosphatase PTEN: PTEN (108788861).
- 1-Phosphatidyl-D-myo-inositol => 1-Phosphatidyl-1D-myo-inositol 3-phosphate. ATP + 1-Phosphatidyl-D-myo-inositol <=> ADP + 1-Phosphatidyl-1D-myo-inositol 3-phosphate (R03362, EC 2.7.1.137, 2.7.1.154). Catalysed by phosphatidylinositol 3-kinase: PIK3C3 (108804436); phosphatidylinositol-4-phosphate 3-kinase: PIK3C2G, PIK3C2B, PIK3C2A; phosphoinositide-3-kinase regulatory subunit alpha/beta/delta: PIK3R2, PIK3R1, 108802963.
- 1-Phosphatidyl-1D-myo-inositol 3,5-bisphosphate => 1-Phosphatidyl-1D-myo-inositol 5-phosphate. 1-Phosphatidyl-1D-myo-inositol 3,5-bisphosphate + H2O <=> 1-Phosphatidyl-1D-myo-inositol 5-phosphate + Orthophosphate (R10928, EC 3.1.3.95). Catalysed by myotubularin: MTM1; myotubularin-related protein 1/2: MTMR1 (108783903), MTMR2 (108784202); myotubularin-related protein 3/4: MTMR3 (108786260), MTMR4 (108790885); myotubularin-related protein 6/7/8: MTMR7 (108785687), MTMR8 (108789931), 108794125, MTMR6 (108795176); myotubularin-related protein 14: MTMR14 (108788242).
- 1-Phosphatidyl-1D-myo-inositol 5-phosphate => 1-Phosphatidyl-D-myo-inositol 4,5-bisphosphate. ATP + 1-Phosphatidyl-1D-myo-inositol 5-phosphate <=> ADP + 1-Phosphatidyl-D-myo-inositol 4,5-bisphosphate (R05803, EC 2.7.1.149). Catalysed by 1-phosphatidylinositol-5-phosphate 4-kinase: PIP4K2A (108793344), PIP4K2C (108797788), 108801299.
- 1-Phosphatidyl-D-myo-inositol 4,5-bisphosphate => Phosphatidylinositol-3,4,5-trisphosphate. ATP + 1-Phosphatidyl-D-myo-inositol 4,5-bisphosphate <=> ADP + Phosphatidylinositol-3,4,5-trisphosphate (R04545, EC 2.7.1.153). Catalysed by phosphatidylinositol-4,5-bisphosphate 3-kinase catalytic subunit alpha/beta/delta: PIK3CA (108785765), PIK3CB (108796670), PIK3CD (108798423); phosphoinositide-3-kinase regulatory subunit alpha/beta/delta: PIK3R2, PIK3R1, 108802963.
- Phosphatidylinositol-3,4,5-trisphosphate => 1-Phosphatidyl-D-myo-inositol 4,5-bisphosphate. Phosphatidylinositol-3,4,5-trisphosphate + H2O <=> 1-Phosphatidyl-D-myo-inositol 4,5-bisphosphate + Orthophosphate (R04513, EC 3.1.3.67). Catalysed by phosphatidylinositol-3,4,5-trisphosphate 3-phosphatase and dual-specificity protein phosphatase PTEN: PTEN.
- 1-Phosphatidyl-D-myo-inositol 4,5-bisphosphate => 1-Phosphatidyl-1D-myo-inositol 5-phosphate. 1-Phosphatidyl-D-myo-inositol 4,5-bisphosphate + H2O <=> 1-Phosphatidyl-1D-myo-inositol 5-phosphate + Orthophosphate (R08981, EC 3.1.3.78). Catalysed by phosphatidylinositol-4,5-bisphosphate 4-phosphatase: PIP4P1 (108788678), PIP4P2 (108800143).
- Phosphatidylinositol-3,4,5-trisphosphate => 1-Phosphatidyl-1D-myo-inositol 3,4-bisphosphate. Phosphatidylinositol-3,4,5-trisphosphate + H2O <=> 1-Phosphatidyl-1D-myo-inositol 3,4-bisphosphate + Orthophosphate (R09827, EC 3.1.3.36, 3.1.3.86). Catalysed by inositol polyphosphate 5-phosphatase INPP5B/F: INPP5B, OCRL; phosphatidylinositol-3,4,5-trisphosphate 5-phosphatase 1: INPP5D (108796209); phosphatidylinositol-3,4,5-trisphosphate 5-phosphatase 2: 108785616, INPPL1 (108801007); inositol polyphosphate 5-phosphatase INPP5E: INPP5E; synaptojanin: SYNJ1, SYNJ2.
- 1-Phosphatidyl-1D-myo-inositol 3,4-bisphosphate => 1-Phosphatidyl-1D-myo-inositol 4-phosphate. 1-Phosphatidyl-1D-myo-inositol 3,4-bisphosphate + H2O <=> 1-Phosphatidyl-1D-myo-inositol 4-phosphate + Orthophosphate (R06875, EC 3.1.3.64). Catalysed by myotubularin: MTM1.
- 1-Phosphatidyl-1D-myo-inositol 4-phosphate => 1,2-Diacyl-sn-glycerol + 1D-myo-Inositol 1,4-bisphosphate. 1-Phosphatidyl-1D-myo-inositol 4-phosphate + H2O <=> 1D-myo-Inositol 1,4-bisphosphate + 1,2-Diacyl-sn-glycerol (R10952, EC 3.1.4.11). Catalysed by phosphatidylinositol phospholipase C, gamma-1: PLCG1, 108789042; phosphatidylinositol phospholipase C, delta: PLCD1, PLCD3; phosphatidylinositol phospholipase C, beta: PLCB2, PLCB3, PLCB4, PLCB1; phosphatidylinositol phospholipase C, gamma-2: PLCG2; phosphatidylinositol phospholipase C, epsilon: PLCE1; phosphatidylinositol phospholipase C, zeta: PLCZ1.
- 1-Phosphatidyl-1D-myo-inositol 4-phosphate => 1-Phosphatidyl-D-myo-inositol. 1-Phosphatidyl-1D-myo-inositol 4-phosphate + H2O <=> 1-Phosphatidyl-D-myo-inositol + Orthophosphate (R11680, EC 3.1.3.-). Catalysed by phosphatidylinositol 4-phosphatase: SACM1L (108797286); phosphatidylinositol 4-phosphatase: 108804021, 108804023, 108804102.

Other genes on the map:
- CALML4 (108784100): calmodulin-like protein 4 isoform X1 [K02183]
- ITPR2 (108786728): inositol 1,4,5-trisphosphate receptor type 2 isoform X1 [K04959]
- ITPR3 (108787281): LOW QUALITY PROTEIN: inositol 1,4,5-trisphosphate receptor type 3 [K04960]
- CALM1 (108788690): calmodulin isoform X1 [K02183]
- PRKCB (108791355): protein kinase C beta type isoform X1 [K19662; EC 2.7.11.13]
- ITPR1 (108791910): LOW QUALITY PROTEIN: inositol 1,4,5-trisphosphate receptor type 1 [K04958]
- PRKCG (108797498): protein kinase C gamma type isoform X1 [K19663; EC 2.7.11.13]
- 108799395: calmodulin-alpha-like [K02183]
- BPNT2 (108800347): inositol monophosphatase 3 [K15759; EC 3.1.3.7]
- CALM2 (108804514): calmodulin [K02183]

Compounds on the reference map, across all species:
Calcium cation; myo-Inositol; CDP-diacylglycerol; Phosphatidate; 1,2-Diacyl-sn-glycerol; Inositol 1-phosphate; 1-Phosphatidyl-D-myo-inositol; Phytic acid; 1D-myo-Inositol 1,4-bisphosphate; 1D-myo-Inositol 1,3,4-trisphosphate; D-myo-Inositol 1,4,5-trisphosphate; 1D-myo-Inositol 1,3,4,5-tetrakisphosphate; 1-Phosphatidyl-1D-myo-inositol 4-phosphate; 1D-myo-Inositol 1,3,4,5,6-pentakisphosphate; myo-Inositol 4-phosphate; 1D-myo-Inositol 3-phosphate; D-myo-Inositol 1,3-bisphosphate; D-myo-Inositol 3,4-bisphosphate; 1D-myo-Inositol 1,3,4,6-tetrakisphosphate; 1-Phosphatidyl-1D-myo-inositol 3-phosphate; 1-Phosphatidyl-D-myo-inositol 4,5-bisphosphate; Phosphatidylinositol-3,4,5-trisphosphate; 1-Diphosinositol pentakisphosphate; 5-PP-InsP5; 1-Phosphatidyl-1D-myo-inositol 3,4-bisphosphate; 1D-myo-Inositol 1,4,5,6-tetrakisphosphate; 1-Phosphatidyl-1D-myo-inositol 3,5-bisphosphate; 1-Phosphatidyl-1D-myo-inositol 5-phosphate; 1D-myo-Inositol 1,5-bis(diphosphate) 2,3,4,6-tetrakisphosphate

This pathway is Phosphatidylinositol signaling system - Nanorana parkeri (Xizang Plateau frog).
KEGG pathway npr04070
Class: Environmental Information Processing > Signal transduction

Related pathways:
- Calcium signaling pathway; Endocytosis; Focal adhesion
